# Cell cycle organisation > germline development > male germ cell division

Organism: Calamus simplicifolius
Source: MapMan bin assignment (PLAZA 5.0)

Cell cycle organisation > germline development > male germ cell division > transcription factor (DUO1) (3):
CALSI_Maker00004881, CALSI_Maker00041724, CALSI_Maker00045641

Cell cycle organisation > germline development > male germ cell division > regulatory factor (DAZ) (2):
CALSI_Maker00020742, CALSI_Maker00014830

Cell cycle organisation > germline development > male germ cell division > regulatory factor (DUO3) (2):
CALSI_Maker00033447, CALSI_Maker00044621

Cell cycle organisation > germline development > male germ cell division > E3 ubiquitin protein ligase (APD) (3):
CALSI_Maker00012359, CALSI_Maker00041001, CALSI_Maker00044623

Identifier: 13.7.1
Parent bin: Cell cycle organisation > germline development
Child terms with annotated genes: Cell cycle organisation > germline development > male germ cell division > transcription factor (DUO1) (3); Cell cycle organisation > germline development > male germ cell division > regulatory factor (DAZ) (2); Cell cycle organisation > germline development > male germ cell division > regulatory factor (DUO3) (2); Cell cycle organisation > germline development > male germ cell division > E3 ubiquitin protein ligase (APD) (3)
